One subsystem of EMBL GEMs Colwellia aestuarii KCTC 12480, a genome-scale metabolic model of Colwellia aestuarii KCTC 12480: 107 reactions and 66 genes.
The model file names no subsystems; reactions are grouped by the subsystem or pathway that their identifiers have in BiGG, VMH, KEGG or MetaCyc, so a group may be only a fragment of its pathway.

1. Adenylate kinase, EC 2.7.4.3
   AMP + ATP ⇌ 2 ADP  (cytosol)
   Genes: WP_077285024.1

2. Adentylate kinase (GTP), EC 2.7.4.4
   AMP + GTP ⇌ ADP + GDP  (cytosol)
   Genes: WP_077285024.1

3. Adenylate cyclase, EC 4.6.1.1
   ATP → CAMP + Diphosphate  (cytosol)
   Genes: WP_077284168.1 or WP_077284667.1 or WP_077286783.1

4. 3',5'-cyclic-nucleotide phosphodiesterase, EC 3.1.4.53
   CAMP + H2O → AMP + H+  (cytosol)
   Genes: WP_077288098.1

5. Ap4A synthetase, EC 2.7.7
   2 ATP + H+ → P1,P4-Bis(5'-adenosyl) tetraphosphate + Diphosphate  (cytosol)
   Genes: WP_077285634.1

6. Ap4A hydrolase, EC 3.6.1.41
   P1,P4-Bis(5'-adenosyl) tetraphosphate + H2O → 2 ADP + 2 H+  (cytosol)
   Genes: WP_077285535.1

7. ATP amine hydrolysis (spontaneous), EC 3.5.4.18
   ATP + H+ + H2O → ITP + Ammonium  (cytosol)
   Genes: none (spontaneous)

8. Adentylate kinase (ITP)
   AMP + ITP ⇌ ADP + IDP  (cytosol)
   Genes: WP_077285024.1

9. Nucleoside-triphosphatase (ITP), EC 3.6.1.5
   H2O + ITP → H+ + IDP + Phosphate  (cytosol)
   Genes: WP_077287345.1

10. Nucleoside triphosphate pyrophosphorylase (itp), EC 3.6.1.8
   H2O + ITP → H+ + IMP + Diphosphate  (cytosol)
   Genes: WP_077287932.1

11. 5'-nucleotidase (IMP), EC 3.1.3.5
   H2O + IMP → Inosine + Phosphate  (cytosol)
   Genes: WP_077286827.1 or WP_077288430.1

12. Insosine kinase, EC 2.7.1.73
   ATP + Inosine → ADP + H+ + IMP  (cytosol)
   Genes: WP_077286414.1

13. Purine-nucleoside phosphorylase (Inosine), EC 2.4.2.15
   Inosine + Phosphate ⇌ Hypoxanthine + Alpha-D-Ribose 1-phosphate  (cytosol)
   Genes: WP_077288374.1

14. Hypoxanthine dehydrogenase, EC 1.17.1.4
   H2O + Hypoxanthine + NAD+ → H+ + NADH + Xanthine  (cytosol)
   Genes: WP_077286278.1 or WP_077286787.1 or (WP_077286679.1 and WP_077286777.1)

15. Purine-nucleoside phosphorylase (Xanthosine), EC 2.4.2.1
   Phosphate + Xanthosine ⇌ Alpha-D-Ribose 1-phosphate + Xanthine  (cytosol)
   Genes: WP_077288374.1

16. Purine-nucleoside phosphorylase (Adenosine), EC 2.4.2.1
   Adenosine + Phosphate ⇌ Adenine + Alpha-D-Ribose 1-phosphate  (cytosol)
   Genes: WP_077288374.1

17. Adenine phosphoribosyltransferase, EC 2.4.2.8
   Adenine + 5-Phospho-alpha-D-ribose 1-diphosphate → AMP + Diphosphate  (cytosol)
   Genes: WP_077285339.1

18. Purine-nucleoside phosphorylase (Deoxyadenosine), EC 2.4.2.1
   Deoxyadenosine + Phosphate ⇌ 2-Deoxy-D-ribose 1-phosphate + Adenine  (cytosol)
   Genes: WP_077288374.1

19. Deoxyuridine phosphorylase, EC 2.4.2.4
   Deoxyuridine + Phosphate ⇌ 2-Deoxy-D-ribose 1-phosphate + Uracil  (cytosol)
   Genes: WP_077286004.1 or WP_077288374.1

20. Purine-nucleoside phosphorylase (Deoxyguanosine), EC 2.4.2.4
   Deoxyguanosine + Phosphate ⇌ 2-Deoxy-D-ribose 1-phosphate + Guanine  (cytosol)
   Genes: WP_077288374.1

21. Purine-nucleoside phosphorylase (Deoxyinosine), EC 2.4.2.4
   Deoxyinosine + Phosphate ⇌ 2-Deoxy-D-ribose 1-phosphate + Hypoxanthine  (cytosol)
   Genes: WP_077288374.1

22. Thymidine phosphorylase, EC 2.4.2.4
   Phosphate + Thymidine ⇌ 2-Deoxy-D-ribose 1-phosphate + Thymine  (cytosol)
   Genes: WP_077286004.1

23. Hypoxanthine phosphoribosyltransferase (Hypoxanthine), EC 2.4.2.8
   Hypoxanthine + 5-Phospho-alpha-D-ribose 1-diphosphate → IMP + Diphosphate  (cytosol)
   Genes: WP_077286133.1

24. Guanine deaminase, EC 3.5.4.3
   Guanine + H+ + H2O → Ammonium + Xanthine  (cytosol)
   Genes: WP_077286691.1

25. Xanthine dehydrogenase, EC 1.17.1.4
   H2O + NAD+ + Xanthine → H+ + NADH + Urate  (cytosol)
   Genes: WP_077286278.1 or WP_077286787.1 or (WP_077286679.1 and WP_077286777.1)

26. Xanthine phosphoribosyltransferase, EC 2.4.2.8
   5-Phospho-alpha-D-ribose 1-diphosphate + Xanthine → Diphosphate + Xanthosine 5'-phosphate  (cytosol)
   Genes: WP_077286133.1

27. 5'-nucleotidase (XMP), EC 3.1.3.5
   H2O + Xanthosine 5'-phosphate → Phosphate + Xanthosine  (cytosol)
   Genes: WP_077286827.1 or WP_077288430.1

28. Guanine phosphoribosyltransferase, EC 2.4.2.8
   Guanine + 5-Phospho-alpha-D-ribose 1-diphosphate → GMP + Diphosphate  (cytosol)
   Genes: WP_077286133.1

29. Guanylate kinase (GMP:ATP), EC 2.7.4.8
   ATP + GMP ⇌ ADP + GDP  (cytosol)
   Genes: WP_077284282.1

30. 5'-nucleotidase (GMP), EC 3.1.3.5
   GMP + H2O → Guanosine + Phosphate  (cytosol)
   Genes: WP_077286827.1 or WP_077288430.1

31. Guanosine kinase, EC 2.7.1.73
   ATP + Guanosine → ADP + GMP + H+  (cytosol)
   Genes: WP_077286414.1

32. Purine-nucleoside phosphorylase (Guanosine), EC 2.4.2.15
   Guanosine + Phosphate ⇌ Guanine + Alpha-D-Ribose 1-phosphate  (cytosol)
   Genes: WP_077288374.1

33. Uracil phosphoribosyltransferase, EC 2.4.2.9
   5-Phospho-alpha-D-ribose 1-diphosphate + Uracil → Diphosphate + UMP  (cytosol)
   Genes: WP_077288426.1

34. 5'-nucleotidase (UMP), EC 3.1.3.5
   H2O + UMP → Phosphate + Uridine  (cytosol)
   Genes: WP_077284364.1 or WP_077286827.1 or WP_077288430.1

35. Uridine kinase (GTP:Uridine), EC 2.7.1.48
   GTP + Uridine → GDP + H+ + UMP  (cytosol)
   Genes: WP_077286000.1

36. UMP kinase, EC 2.7.4.4
   ATP + UMP ⇌ ADP + UDP  (cytosol)
   Genes: WP_077284975.1 or WP_077286739.1

37. Cytidylate kinase (CMP), EC 2.7.4.25
   ATP + CMP ⇌ ADP + CDP  (cytosol)
   Genes: WP_077286739.1

38. Nucleoside-diphosphate kinase (ATP:CDP), EC 2.7.4.6
   ATP + CDP ⇌ ADP + CTP  (cytosol)
   Genes: WP_077285024.1 or WP_077285466.1

39. Nucleoside-triphosphatase (CTP), EC 3.6.1.5
   CTP + H2O → CDP + H+ + Phosphate  (cytosol)
   Genes: WP_077287345.1

40. Ribonucleoside-diphosphate reductase (CDP), EC 1.17.4.1
   CDP + Reduced thioredoxin → DCDP + H2O + Oxidized thioredoxin  (cytosol)
   Genes: WP_077284378.1 or WP_077286266.1 or (WP_077286727.1 and WP_077286729.1) or (WP_077284378.1 and WP_077286727.1 and WP_077286729.1) or (WP_077284706.1 and WP_077286727.1 and WP_077286729.1) or (WP_077285203.1 and WP_077286727.1 and WP_077286729.1)

41. Cytidylate kinase (dCMP), EC 2.7.4.25
   ATP + DCMP ⇌ ADP + DCDP  (cytosol)
   Genes: WP_077286739.1

42. Nucleoside-diphosphate kinase (ATP:dCDP), EC 2.7.4.6
   ATP + DCDP ⇌ ADP + DCTP  (cytosol)
   Genes: WP_077285024.1 or WP_077285466.1

43. DCTP deaminase, EC 3.5.4.13
   DCTP + H+ + H2O → DUTP + Ammonium  (cytosol)
   Genes: WP_077284653.1

44. Nucleoside-diphosphate kinase (ATP:dUDP), EC 2.7.4.6
   ATP + DUDP ⇌ ADP + DUTP  (cytosol)
   Genes: WP_077285024.1 or WP_077285466.1

45. Nucleoside triphosphate pyrophosphorylase (dctp), EC 3.6.1.65
   DCTP + H2O → DCMP + H+ + Diphosphate  (cytosol)
   Genes: WP_077285424.1

46. 5'-nucleotidase (dCMP), EC 3.1.3.89
   DCMP + H2O → Deoxycytidine + Phosphate  (cytosol)
   Genes: WP_077286438.1 or WP_077286827.1 or WP_077288430.1

47. Deoxycytidine deaminase, EC 3.5.4.5
   Deoxycytidine + H+ + H2O → Deoxyuridine + Ammonium  (cytosol)
   Genes: WP_077286005.1

48. Deoxyuridine kinase (ATP:Deoxyuridine), EC 2.7.1.21
   ATP + Deoxyuridine → ADP + DUMP + H+  (cytosol)
   Genes: WP_077286003.1

49. 5'-nucleotidase (dUMP), EC 3.1.3.89
   DUMP + H2O → Deoxyuridine + Phosphate  (cytosol)
   Genes: WP_077284364.1 or WP_077286438.1 or WP_077286827.1 or WP_077288430.1

50. Thymidylate synthase, EC 2.1.1.45
   DUMP + 5,10-Methylenetetrahydrofolate → 7,8-Dihydrofolate + DTMP  (cytosol)
   Genes: WP_077284096.1 or WP_077285384.1

51. DTMP kinase, EC 2.7.4.9
   ATP + DTMP ⇌ ADP + DTDP  (cytosol)
   Genes: WP_077286051.1

52. Nucleoside-diphosphate kinase (ATP:dTDP), EC 2.7.4.6
   ATP + DTDP ⇌ ADP + DTTP  (cytosol)
   Genes: WP_077285024.1 or WP_077285466.1

53. Nucleoside triphosphate pyrophosphorylase (dttp), EC 3.6.1.19
   DTTP + H2O → DTMP + H+ + Diphosphate  (cytosol)
   Genes: WP_077285424.1

54. 5'-nucleotidase (dTMP), EC 3.1.3.89
   DTMP + H2O → Phosphate + Thymidine  (cytosol)
   Genes: WP_077284364.1 or WP_077286438.1 or WP_077286827.1 or WP_077288430.1

55. Thymidine kinase (ATP:thymidine), EC 2.7.1.21
   ATP + Thymidine → ADP + DTMP + H+  (cytosol)
   Genes: WP_077286003.1

56. Uridylate kinase (dUMP), EC 2.7.4.9
   ATP + DUMP ⇌ ADP + DUDP  (cytosol)
   Genes: WP_077284975.1

57. Nucleoside triphosphate pyrophosphorylase (ctp), EC 3.6.1.8
   CTP + H2O → CMP + H+ + Diphosphate  (cytosol)
   Genes: WP_077285424.1

58. Ribonucleoside triphosphate reductase  CTP, EC 1.17.4.2
   CTP + Reduced thioredoxin → DCTP + H2O + Oxidized thioredoxin  (cytosol)
   Genes: WP_077285023.1

59. Diguanylate cyclase
   2 GTP → 2 Diphosphate + Cyclic diguanosine monophosphate  (cytosol)
   Genes: WP_077283517.1 or WP_077283780.1 or WP_077283782.1 or WP_077284330.1 or WP_077284736.1 or WP_077284846.1 or WP_077285228.1 or WP_077285275.1 or WP_077285311.1 or WP_077285482.1 or WP_077285644.1 or WP_077285646.1 or WP_077285647.1 or WP_077285688.1 or WP_077285823.1 or WP_077286203.1 or WP_077287784.1 or WP_077288203.1

60. GTP amine hydrolysis (spontaneous)
   GTP + H+ + H2O → Ammonium + XTP  (cytosol)
   Genes: none (spontaneous)

61. Nucleoside triphosphate pyrophosphorylase (xtp), EC 3.6.1.66
   H2O + XTP → H+ + Diphosphate + Xanthosine 5'-phosphate  (cytosol)
   Genes: WP_077287932.1

62. Linear diguanylate phosphodiesterase
   H2O + 5-Phosphoguanylyl(3->5)guanosine → 2 GMP + H+  (cytosol)

63. Nucleoside-diphosphate kinase (ATP:GDP), EC 2.7.4.6
   ATP + GDP ⇌ ADP + GTP  (cytosol)
   Genes: WP_077285024.1 or WP_077285466.1

64. Nucleoside-diphosphate kinase (ATP:UDP), EC 2.7.4.6
   ATP + UDP ⇌ ADP + UTP  (cytosol)
   Genes: WP_077285024.1 or WP_077285466.1

65. Nucleoside triphosphate pyrophosphorylase (utp), EC 3.6.1.8
   H2O + UTP → H+ + Diphosphate + UMP  (cytosol)
   Genes: WP_077285424.1

66. Ribonucleoside triphosphate reductase  UTP, EC 1.17.4.2
   Reduced thioredoxin + UTP → DUTP + H2O + Oxidized thioredoxin  (cytosol)
   Genes: WP_077285023.1

67. Nicotinate-nucleotide adenylyltransferase, EC 2.7.7.18
   ATP + H+ + Nicotinate D-ribonucleotide ⇌ Deamino-NAD+ + Diphosphate  (cytosol)
   Genes: WP_077285808.1

68. 5'-nucleotidase (XMP), EC 3.1.3.5
   H2O + Xanthosine 5'-phosphate → Phosphate + Xanthosine  (periplasm)
   Genes: WP_077286827.1

69. 5'-nucleotidase (IMP), EC 3.1.3.5
   H2O + IMP → Inosine + Phosphate  (periplasm)
   Genes: WP_077286827.1

70. 5'-nucleotidase (dIMP) (periplasm)
   DIMP + H2O → Deoxyinosine + Phosphate  (periplasm)
   Genes: WP_077286827.1

71. 5'-nucleotidase (dUMP), EC 3.1.3.89
   DUMP + H2O → Deoxyuridine + Phosphate  (periplasm)
   Genes: WP_077286827.1

72. 5'-nucleotidase (UMP), EC 3.1.3.5
   H2O + UMP → Phosphate + Uridine  (periplasm)
   Genes: WP_077286827.1

73. 5'-nucleotidase (dCMP), EC 3.1.3.89
   DCMP + H2O → Deoxycytidine + Phosphate  (periplasm)
   Genes: WP_077286827.1

74. 5'-nucleotidase (CMP), EC 3.1.3.91
   CMP + H2O → Cytidine + Phosphate  (cytosol)
   Genes: WP_077286827.1 or WP_077288430.1

75. Cytidine deaminase, EC 3.5.4.5
   Cytidine + H+ + H2O → Ammonium + Uridine  (cytosol)
   Genes: WP_077286005.1

76. Cytidine kinase (GTP), EC 2.7.1.48
   Cytidine + GTP → CMP + GDP + H+  (cytosol)
   Genes: WP_077286000.1

77. 5'-nucleotidase (CMP), EC 3.1.3.91
   CMP + H2O → Cytidine + Phosphate  (periplasm)
   Genes: WP_077286827.1

78. 5'-nucleotidase (dTMP), EC 3.1.3.89
   DTMP + H2O → Phosphate + Thymidine  (periplasm)
   Genes: WP_077286827.1

79. 5'-nucleotidase (dAMP), EC 3.1.3.89
   DAMP + H2O → Deoxyadenosine + Phosphate  (periplasm)
   Genes: WP_077286827.1

80. 5'-nucleotidase (AMP), EC 3.1.3.5
   AMP + H2O → Adenosine + Phosphate  (cytosol)
   Genes: WP_077286827.1 or WP_077288430.1

81. Adenosine deaminase, EC 3.5.4.4
   Adenosine + H+ + H2O → Inosine + Ammonium  (cytosol)
   Genes: WP_077288376.1

82. Adenosine kinase, EC 2.7.1.74
   Adenosine + ATP → ADP + AMP + H+  (cytosol)
   Genes: WP_077285024.1

83. 5'-nucleotidase (AMP), EC 3.1.3.5
   AMP + H2O → Adenosine + Phosphate  (periplasm)
   Genes: WP_077286827.1

84. 5'-nucleotidase (dGMP), EC 3.1.3.89
   DGMP + H2O → Deoxyguanosine + Phosphate  (periplasm)
   Genes: WP_077286827.1

85. 5'-nucleotidase (GMP), EC 3.1.3.5
   GMP + H2O → Guanosine + Phosphate  (periplasm)
   Genes: WP_077286827.1

86. Nucleoside-triphosphatase (GTP), EC 3.6.5.6
   GTP + H2O → GDP + H+ + Phosphate  (cytosol)
   Genes: WP_077287345.1

87. Nucleoside triphosphate pyrophosphorylase (gtp), EC 3.6.1.8
   GTP + H2O → GMP + H+ + Diphosphate  (cytosol)
   Genes: WP_077283766.1 or WP_077285424.1

88. Nucleoside triphosphate pyrophosphorylase (atp), EC 3.6.1.8
   ATP + H2O → AMP + H+ + Diphosphate  (cytosol)
   Genes: WP_077285424.1

89. Nucleoside triphosphate tripolyhydrolase
   GTP + H2O → Guanosine + Inorganic triphosphate  (cytosol)
   Genes: WP_077288200.1

90. Ribonucleoside-diphosphate reductase (ADP), EC 1.17.4.1
   ADP + Reduced thioredoxin → DADP + H2O + Oxidized thioredoxin  (cytosol)
   Genes: WP_077284378.1 or WP_077286266.1 or (WP_077286727.1 and WP_077286729.1) or (WP_077284378.1 and WP_077286727.1 and WP_077286729.1) or (WP_077284706.1 and WP_077286727.1 and WP_077286729.1) or (WP_077285203.1 and WP_077286727.1 and WP_077286729.1)

91. Deoxyadenylate kinase, EC 2.7.4.3
   ATP + DAMP ⇌ ADP + DADP  (cytosol)
   Genes: WP_077285024.1 or WP_077285677.1

92. Nucleoside-diphosphate kinase (ATP:dADP), EC 2.7.4.6
   ATP + DADP ⇌ ADP + DATP  (cytosol)
   Genes: WP_077285024.1 or WP_077285466.1

93. DATP amine hydrolysis (spontaneous)
   DATP + H+ + H2O → DITP + Ammonium  (cytosol)
   Genes: none (spontaneous)

94. Nucleoside triphosphate pyrophosphorylase (ditp), EC 3.6.1.66
   DITP + H2O → DIMP + H+ + Diphosphate  (cytosol)
   Genes: WP_077287932.1

95. 5'-nucleotidase (dIMP)
   DIMP + H2O → Deoxyinosine + Phosphate  (cytosol)
   Genes: WP_077286438.1 or WP_077288430.1

96. Nucleoside triphosphate pyrophosphorylase (datp), EC 3.6.1.19
   DATP + H2O → DAMP + H+ + Diphosphate  (cytosol)
   Genes: WP_077285424.1

97. 5'-nucleotidase (dAMP), EC 3.1.3.89
   DAMP + H2O → Deoxyadenosine + Phosphate  (cytosol)
   Genes: WP_077286438.1 or WP_077286827.1 or WP_077288430.1

98. Deoxyadenosine deaminase, EC 3.5.4.4
   Deoxyadenosine + H+ + H2O → Deoxyinosine + Ammonium  (cytosol)
   Genes: WP_077288376.1

99. Ribonucleoside-diphosphate reductase (GDP), EC 1.17.4.1
   GDP + Reduced thioredoxin → DGDP + H2O + Oxidized thioredoxin  (cytosol)
   Genes: WP_077284378.1 or WP_077286266.1 or (WP_077286727.1 and WP_077286729.1) or (WP_077284378.1 and WP_077286727.1 and WP_077286729.1) or (WP_077284706.1 and WP_077286727.1 and WP_077286729.1) or (WP_077285203.1 and WP_077286727.1 and WP_077286729.1)

100. Deoxyguanylate kinase (dGMP:ATP), EC 2.7.4.8
   ATP + DGMP ⇌ ADP + DGDP  (cytosol)
   Genes: WP_077284282.1

101. Nucleoside-diphosphate kinase (ATP:dGDP), EC 2.7.4.6
   ATP + DGDP ⇌ ADP + DGTP  (cytosol)
   Genes: WP_077285024.1 or WP_077285466.1

102. Nucleoside triphosphate pyrophosphorylase (dgtp), EC 3.6.1.19
   DGTP + H2O → DGMP + H+ + Diphosphate  (cytosol)
   Genes: WP_077283766.1 or WP_077285424.1

103. 5'-nucleotidase (dGMP), EC 3.1.3.89
   DGMP + H2O → Deoxyguanosine + Phosphate  (cytosol)
   Genes: WP_077286438.1 or WP_077286827.1 or WP_077288430.1

104. Nucleoside triphosphate tripolyhydrolase, EC 3.1.5.1
   DGTP + H2O → Deoxyguanosine + Inorganic triphosphate  (cytosol)
   Genes: WP_077288200.1

105. Ribonucleoside-diphosphate reductase (UDP), EC 1.17.4.1
   Reduced thioredoxin + UDP → DUDP + H2O + Oxidized thioredoxin  (cytosol)
   Genes: WP_077284378.1 or WP_077286266.1 or (WP_077286727.1 and WP_077286729.1) or (WP_077284378.1 and WP_077286727.1 and WP_077286729.1) or (WP_077284706.1 and WP_077286727.1 and WP_077286729.1) or (WP_077285203.1 and WP_077286727.1 and WP_077286729.1)

106. Ribonucleoside triphosphate reductase  ATP, EC 1.17.4.2
   ATP + Reduced thioredoxin → DATP + H2O + Oxidized thioredoxin  (cytosol)
   Genes: WP_077285023.1

107. Ribonucleoside triphosphate reductase  GTP, EC 1.17.4.2
   GTP + Reduced thioredoxin → DGTP + H2O + Oxidized thioredoxin  (cytosol)
   Genes: WP_077285023.1

Genes: WP_077288376.1, WP_077285024.1, WP_077284168.1, WP_077284667.1, WP_077286783.1, WP_077285339.1, WP_077285535.1, WP_077285634.1, WP_077286005.1, WP_077286000.1, WP_077286739.1, WP_077285677.1, WP_077284653.1, WP_077284282.1, WP_077283517.1, WP_077283780.1, WP_077283782.1, WP_077284330.1, WP_077284736.1, WP_077284846.1, WP_077285228.1, WP_077285275.1, WP_077285311.1, WP_077285482.1, WP_077285644.1, WP_077285646.1, WP_077285647.1, WP_077285688.1, WP_077285823.1, WP_077286203.1, WP_077287784.1, WP_077288203.1, WP_077286051.1, WP_077286003.1, WP_077286004.1, WP_077288374.1, WP_077286414.1, WP_077286691.1, WP_077286133.1, WP_077286278.1, WP_077286787.1, WP_077286679.1, WP_077286777.1, WP_077285466.1, WP_077285808.1, WP_077284364.1, WP_077286438.1, WP_077286827.1, WP_077288430.1, WP_077287345.1, WP_077283766.1, WP_077285424.1, WP_077287932.1, WP_077288200.1, WP_077288098.1, WP_077284378.1, WP_077286266.1, WP_077286727.1, WP_077286729.1, WP_077284706.1, WP_077285203.1, WP_077285023.1, WP_077284096.1, WP_077285384.1, WP_077284975.1, WP_077288426.1

Subsystem: Nucleotide Salvage Pathway